L-methionine biosynthesis via de novo pathway in Stachybotrys elegans

Class: Amino-acid biosynthesis. Proteins placed by automatic annotation (unreviewed entries).

Sub-pathway: L-homoserine from L-aspartate
Step 2 of 3: aspartate-semialdehyde dehydrogenase (EC 1.2.1.11). Genes: B0I35DRAFT_374794 (A0A8K0WQ51)
  L-aspartate 4-semialdehyde + phosphate + NADP(+) = 4-phospho-L-aspartate + NADPH + H(+) [RHEA:24284]
Step 3 of 3: homoserine dehydrogenase (EC 1.1.1.3). Genes: B0I35DRAFT_480715 (A0A8K0WNG5), B0I35DRAFT_449232 (A0A8K0WTI2)
  L-homoserine + NADP(+) = L-aspartate 4-semialdehyde + NADPH + H(+) [RHEA:15761]

Not placed at a step:
Other members. Genes: B0I35DRAFT_430268 (A0A8K0SRG3)
